AGORA2 Staphylococcus equorum subsp equorum Mu2: ROS detoxification
Organism: Staphylococcus equorum subsp equorum Mu2
3 reactions and 9 genes.

- 2 H+ + 2 superoxide => Hydrogen peroxide + O2 in the cytosol. Superoxide Dismutase (EC 1.15.1.1), encoded by g.24945.CDS.2070 or g.24945.CDS.2070. KEGG R00275; MetaNetX MNXR104498.
- Hydrogen peroxide + Reduced thioredoxin => 2 H2O + Oxidized thioredoxin in the cytosol. hydrogen peroxide reductase (thioredoxin) (EC 1.11.1.7), encoded by g.24945.CDS.1243 or g.24945.CDS.1578 or g.24945.CDS.109 or g.24945.CDS.830 or g.24945.CDS.2232. MetaNetX MNXR84323.
- 2 Hydrogen peroxide => 2 H2O + O2 in the cytosol. Hydrogen-Peroxide:Hydrogen-Peroxide Oxidoreductase Ec:1.11.1.6, encoded by (g.24945.CDS.2159 or g.24945.CDS.1107 or g.24945.CDS.1031) or (g.24945.CDS.2159 or g.24945.CDS.1107 or g.24945.CDS.1031). MetaNetX MNXR1045.